EMBL GEMs Thermomonospora curvata DSM 43183: Amino Acid Metabolism
Organism: Thermomonospora curvata DSM 43183
3 reactions and 5 genes.
The model file names no subsystems; reactions are grouped by the subsystem or pathway that their identifiers have in BiGG, VMH, KEGG or MetaCyc, so a group may be only a fragment of its pathway.

- L-Alanine + H2O + Nicotinamide adenine dinucleotide => H+ + Nicotinamide adenine dinucleotide - reduced + Ammonium + Pyruvate in the cytosol. L-alanine dehydrogenase (EC 1.4.1.1), encoded by WP_012853457.1.
- Glyceraldehyde 3-phosphate + L-Glutamine + Alpha-D-Ribose 5-phosphate => L-Glutamate + H+ + 3 H2O + Phosphate + Pyridoxal 5'-phosphate in the cytosol. Pyridoxal-5-phosphate synthase, encoded by WP_012852455.1 and WP_083789831.1.
- N2-Acetyl-L-ornithine + L-Glutamate <=> N-Acetyl-L-glutamate + Ornithine in the cytosol. Ornithine transacetylase (EC 2.3.1.35), encoded by WP_012852502.1 or WP_012854509.1.